UMP biosynthesis via salvage pathway in Dyadobacter jejuensis

Class: Pyrimidine metabolism. Proteins placed by automatic annotation (unreviewed entries).

Other members. Genes: CLV98_101507 (A0A316ASL4)
